L-lysine degradation via saccharopine pathway in Alkalihalophilus marmarensis DSM 21297

Class: Amino-acid degradation. Proteins placed by automatic annotation (unreviewed entries).

Sub-pathway: glutaryl-CoA from L-lysine
Step 6 of 6: dihydrolipoyllysine-residue succinyltransferase (EC 2.3.1.61). Genes: A33I_11345 (U6SPD5)
  N(6)-[(R)-dihydrolipoyl]-L-lysyl-[protein] + succinyl-CoA = N(6)-[(R)-S(8)-succinyldihydrolipoyl]-L-lysyl-[protein] + CoA [RHEA:15213]
